Organism: Setaria italica
Source: MapMan bin assignment (PLAZA 5.0)

Genes assigned to this bin (1):
- Seita.1G335600

MapMan bin: Protein modification > acetylation > N-terminal acetylase (NatD)
Identifier: 18.2.4
Parent bin: Protein modification > acetylation
